A KEGG organism pathway
Organism: Macaca thibetana thibetana (Pere David's macaque) (Eukaryotes > Animals > Mammals > Primates)
Genes are placed on KEGG's reference pathway by orthology. The organism may not use every step.

[Interactions and regulation (reference wiring, genes placed by orthology)]
NOS1 is linked to GUCY1A2 group (GUCY1A2, GUCY1A1, GUCY1B1, 126940428 [GUCY1B]) and HRAS/KRAS/NRAS via Nitric oxide.
HRAS/KRAS/NRAS activates BRAF/RAF1/ARAF.
BRAF/RAF1/ARAF activates MAP2K1/MAP2K2.
MAP2K1/MAP2K2 activates MAPK1/MAPK3.
MAPK1/MAPK3 activates PLA2G4C group (PLA2G4C, PLA2G4A, PLA2G4D, PLA2G4F, PLA2G4E, PLA2G4B).
PLA2G4C group is linked to PRKCA/PRKCB/PRKCG via Arachidonate.
PRKCA/PRKCB/PRKCG is linked to CACNA1A via Calcium cation.
CACNA1A is linked to Calcium cation via PRKCA/PRKCB/PRKCG.
GUCY1A2 group is linked to PRKG1/PRKG2 via 3',5'-Cyclic GMP.
PRKG1/PRKG2 activates PPP1R17.
PPP1R17 inhibits PPP2R1B group (PPP2R1B, PPP2R1A, PPP2CA, PPP2CB).
PPP2R1B group inhibits MAP2K1/MAP2K2, MAPK1/MAPK3 and PRKCA/PRKCB/PRKCG.
GRID2 is linked to L-Glutamate (relation type not given).
GRM1 is linked to L-Glutamate (relation type not given).
GRM1 activates GNA12 group (GNA12, GNAO1, GNAZ, GNAI3, GNAI2, GNAI1, GNA13, 126929358 [GNAS], 126929369 [GNAS]) and GNAQ/GNA11.
GNAQ/GNA11 activates PLCB3 group (PLCB3, PLCB2, PLCB1, PLCB4).
PLCB3 group is linked to PRKCA/PRKCB/PRKCG via Diacylglycerol.
PLCB3 group is linked to ITPR1/ITPR2/ITPR3 via D-myo-Inositol 1,4,5-trisphosphate.
GNA12 group activates PLA2G4C group.
GRIA1/GRIA2/GRIA3 is linked to L-Glutamate (relation type not given).
GRIA1/GRIA2/GRIA3 activates LYN.
LYN activates PRKCA/PRKCB/PRKCG.
RYR1 is linked to Calcium cation and CACNA1A via PRKCA/PRKCB/PRKCG.
CRH activates CRHR1.
CRHR1 activates GNA12 group.
IGF1 activates IGF1R.
IGF1R activates GNA12 group.

[Genes]
126929358: guanine nucleotide-binding protein G(s) subunit alpha [K04632]
126929369: guanine nucleotide-binding protein G(s) subunit alpha [K04632]
MAPK1 (126929669): mitogen-activated protein kinase 1 [K04371; EC 2.7.11.24]
GNAZ (126929673): guanine nucleotide-binding protein G(z) subunit alpha [K04535]
GNAI3 (126929846): guanine nucleotide-binding protein G(i) subunit alpha [K04630]
ITPR2 (126930046): inositol 1,4,5-triphosphate receptor type 2 [K04959]
NOS1 (126930595): nitric-oxide synthase, brain [K13240; EC 1.14.13.39]
NRAS (126930824): GTPase NRas [K07828]
KRAS (126931572): GTPase KRas [K07827]
IGF1 (126931779): insulin-like growth factor I isoform X1 [K05459]
PLCB3 (126935554): 1-phosphatidylinositol 4,5-bisphosphate phosphodiesterase beta-3 [K05858; EC 3.1.4.11]
PPP2R1B (126935784): serine/threonine-protein phosphatase 2A 65 kDa regulatory subunit A beta isoform isoform X1 [K03456]
HRAS (126935869): GTPase HRas isoform X1 [K02833]
GUCY1A2 (126936202): guanylate cyclase soluble subunit alpha [K12318; EC 4.6.1.2]
GNAQ (126937577): guanine nucleotide-binding protein G(q) subunit alpha [K04634]
PRKCA (126938340): protein kinase C alpha type isoform X1 [K02677; EC 2.7.11.13]
GNA13 (126938356): guanine nucleotide-binding protein subunit alpha-13 [K04639]
CRHR1 (126938927): corticotropin releasing hormone receptor 1 [K04578]
126940428: guanylate cyclase soluble subunit beta [K12319; EC 4.6.1.2]
RYR1 (126941959): ryanodine receptor 1 isoform X1 [K04961]
CACNA1A (126942455): voltage-dependent calcium channel P/Q type alpha-1A [K04344]
MAP2K2 (126942673): mitogen-activated protein kinase kinase 2 [K04369; EC 2.7.12.2]
GNA11 (126942698): guanine nucleotide-binding protein subunit alpha-11 [K04635]
PPP2R1A (126943032): serine/threonine-protein phosphatase 2A 65 kDa regulatory subunit A alpha isoform [K03456]
PRKCG (126943319): classical protein kinase C gamma type [K19663; EC 2.7.11.13]
PLA2G4C (126943448): cytosolic phospholipase A2 [K16342; EC 3.1.1.4]
GNAO1 (126943869): guanine nucleotide-binding protein G(o) subunit alpha [K04534]
PRKCB (126944386): classical protein kinase C beta type [K19662; EC 2.7.11.13]
MAPK3 (126944456): mitogen-activated protein kinase 3 isoform X1 [K04371; EC 2.7.11.24]
ARAF (126945567): A-Raf proto-oncogene serine/threonine-protein kinase [K08845; EC 2.7.11.1]
GRIA3 (126946092): glutamate receptor 3 [K05199]
ITPR1 (126947659): inositol 1,4,5-trisphosphate receptor type 1 isoform X1 [K04958]
GNAI2 (126948709): guanine nucleotide-binding protein G(i) subunit alpha [K04630]
RAF1 (126949054): RAF proto-oncogene serine/threonine-protein kinase [K04366; EC 2.7.11.1]
BRAF (126949633): B-Raf proto-oncogene serine/threonine-protein kinase [K04365; EC 2.7.11.1]
GNAI1 (126949885): guanine nucleotide-binding protein G(i) subunit alpha [K04630]
PPP1R17 (126950085): protein phosphatase 1 regulatory subunit 17 [K08067]
PLA2G4A (126950100): cytosolic phospholipase A2 [K16342; EC 3.1.1.4]
GNA12 (126951492): guanine nucleotide-binding protein subunit alpha-12 [K04346]
GRM1 (126952576): metabotropic glutamate receptor 1 isoform X1 [K04603]
ITPR3 (126952707): inositol 1,4,5-trisphosphate receptor type 3 [K04960]
GRIA2 (126954308): glutamate receptor 2 [K05198]
PRKG2 (126954542): cGMP-dependent protein kinase 2 [K19477; EC 2.7.11.12]
GRID2 (126954682): glutamate receptor delta-2 subunit [K05207]
GUCY1A1 (126955073): guanylate cyclase soluble subunit alpha [K12318; EC 4.6.1.2]
GUCY1B1 (126955075): guanylate cyclase soluble subunit beta [K12319; EC 4.6.1.2]
PPP2CA (126955999): serine/threonine-protein phosphatase 2A catalytic subunit alpha isoform isoform X1 [K04382; EC 3.1.3.16]
GRIA1 (126956721): glutamate receptor 1 [K05197]
MAP2K1 (126957976): mitogen-activated protein kinase kinase 1 [K04368; EC 2.7.12.2]
PLA2G4D (126959281): cytosolic phospholipase A2 [K16342; EC 3.1.1.4]
IGF1R (126959327): insulin-like growth factor 1 receptor isoform X1 [K05087; EC 2.7.10.1]
PLCB2 (126959796): 1-phosphatidylinositol 4,5-bisphosphate phosphodiesterase beta-2 isoform X1 [K05858; EC 3.1.4.11]
PLA2G4F (126959808): cytosolic phospholipase A2 [K16342; EC 3.1.1.4]
PLA2G4E (126959810): cytosolic phospholipase A2 [K16342; EC 3.1.1.4]
PLA2G4B (126959812): cytosolic phospholipase A2 [K16342; EC 3.1.1.4]
CRH (126961526): corticoliberin [K05256]
LYN (126961723): tyrosine-protein kinase Lyn isoform X1 [K05854; EC 2.7.10.2]
PPP2CB (126961792): serine/threonine-protein phosphatase 2A catalytic subunit beta isoform isoform X1 [K04382; EC 3.1.3.16]
PRKG1 (126963251): cGMP-dependent protein kinase 1 [K07376; EC 2.7.11.12]
PLCB1 (126964414): 1-phosphatidylinositol 4,5-bisphosphate phosphodiesterase beta-1 isoform X1 [K05858; EC 3.1.4.11]
PLCB4 (126964415): 1-phosphatidylinositol 4,5-bisphosphate phosphodiesterase beta-4 isoform X1 [K05858; EC 3.1.4.11]

[Compounds on the reference map, across all species]
L-Glutamate; Calcium cation; Diacylglycerol; Arachidonate; Nitric oxide; 1,2-Diacyl-sn-glycerol; 3',5'-Cyclic GMP; D-myo-Inositol 1,4,5-trisphosphate; Sodium cation

The pathway described above: Long-term depression - Macaca thibetana thibetana (Pere David's macaque)
KEGG pathway mthb04730
Class: Organismal Systems > Nervous system

Cerebellar long-term depression (LTD), thought to be a molecular and cellular basis for cerebellar learning, is a process involving a decrease in the synaptic strength between parallel fiber (PF) and Purkinje cells (PCs) induced by the conjunctive activation of PFs and climbing fiber (CF). Multiple signal transduction pathways have been shown to be involved in this process. Activation of PFs terminating on spines in dendritic branchlets leads to glutamate release and activation of both AMPA and mGluRs. Activation of CFs, which make multiple synaptic contacts on proximal dendrites, also via AMPA receptors, opens voltage-gated calcium channels (VGCCs) and causes a generalized influx of calcium. These cellular signals, generated from two different synaptic origins, trigger a cascade of events culminating in a phosphorylation-dependent, long-term reduction in AMPA receptor sensitivity at the PF-PC synapse. This may take place either through receptor internalization and/or through receptor desensitization.

[Related pathways]
Calcium signaling pathway; Glutamatergic synapse
